Butanoate metabolism - Thiothrix subterranea
KEGG pathway tsb00650
Organism: Thiothrix subterranea (Prokaryotes > Bacteria > other Gammaproteobacteria > Thiothrix)
Projected from a reference pathway through KEGG orthologs, so not all of it need apply to this organism.
Class: Metabolism > Carbohydrate metabolism

Reactions
- Acetyl-CoA <=> Acetoacetyl-CoA. 2 Acetyl-CoA <=> CoA + Acetoacetyl-CoA (R00238, EC 2.3.1.9). Catalysed by acetyl-CoA C-acetyltransferase: HMY34_06120.
- Succinate semialdehyde => Succinate. Succinate semialdehyde + NAD+ + H2O <=> Succinate + NADH + H+ (R00713, EC 1.2.1.16). Catalysed by succinate-semialdehyde dehydrogenase / glutarate-semialdehyde dehydrogenase: HMY34_03490.
- Succinate semialdehyde => Succinate. Succinate semialdehyde + NADP+ + H2O <=> Succinate + NADPH + H+ (R00714, EC 1.2.1.16, 1.2.1.79). Catalysed by succinate-semialdehyde dehydrogenase / glutarate-semialdehyde dehydrogenase: HMY34_03490.
- Succinate <=> Fumarate. Quinone + Succinate <=> Hydroquinone + Fumarate (R02164, EC 1.3.5.1). Catalysed by succinate dehydrogenase flavoprotein subunit: HMY34_01090; succinate dehydrogenase iron-sulfur subunit: HMY34_01095; succinate dehydrogenase cytochrome b subunit: sdhC (HMY34_01080); succinate dehydrogenase membrane anchor subunit: sdhD (HMY34_01085).
- Pyruvate => (S)-2-Acetolactate. (S)-2-Acetolactate + CO2 <=> 2 Pyruvate (R00226, EC 2.2.1.6). Catalysed by acetolactate synthase I/II/III large subunit: HMY34_16675, ilvB (HMY34_01665); acetolactate synthase I/III small subunit: ilvN (HMY34_01660).
- (S)-3-Hydroxybutanoyl-CoA <=> Acetoacetyl-CoA. (S)-3-Hydroxybutanoyl-CoA + NAD+ <=> Acetoacetyl-CoA + NADH + H+ (R01975, EC 1.1.1.35). Catalysed by 3-hydroxyacyl-CoA dehydrogenase: HMY34_07220.
- (R)-3-Hydroxybutanoyl-CoA <=> Acetoacetyl-CoA. (R)-3-Hydroxybutanoyl-CoA + NADP+ <=> Acetoacetyl-CoA + NADPH + H+ (R01977, EC 1.1.1.36). Catalysed by acetoacetyl-CoA reductase: phbB (HMY34_06125).
- (R)-3-Hydroxybutanoyl-CoA <=> Poly-beta-hydroxybutyrate. n (R)-3-Hydroxybutanoyl-CoA <=> Poly-beta-hydroxybutyrate + n CoA (R04254, EC 2.3.1.304). Catalysed by poly[(R)-3-hydroxyalkanoate] polymerase subunit PhaC: HMY34_06110, phaC (HMY34_02265), phaC (HMY34_02585); poly[(R)-3-hydroxyalkanoate] polymerase subunit PhaE: phaE (HMY34_06115).
